MapMan bin: RNA biosynthesis > RNA polymerase I-dependent transcription > CCG-interacting transcriptional regulator (CBP)
Species: Pisum sativum
Database: MapMan bin assignment (PLAZA 5.0)
Identifier: 15.2.4
Parent bin: RNA biosynthesis > RNA polymerase I-dependent transcription

Genes assigned to this bin (1):
- Psat7g120680
